Organism: Testicularia cyperi. Proteins placed by automatic annotation (unreviewed entries).

Member: tetrahydrofolate synthase (EC 6.3.2.17). Genes: BCV70DRAFT_197895 (A0A317Y0V1)
  (6S)-5,6,7,8-tetrahydrofolyl-(gamma-L-Glu)(n) + L-glutamate + ATP = (6S)-5,6,7,8-tetrahydrofolyl-(gamma-L-Glu)(n+1) + ADP + phosphate + H(+) [RHEA:10580]
Other members. Genes: BCV70DRAFT_199611 (A0A317XSG4)

Pathway: tetrahydrofolylpolyglutamate biosynthesis (cofactor biosynthesis) in Testicularia cyperi.
